Crown root development

Organism: Solanum lycopersicum
Source: Plant Reactome R-SLY-9030680

Inferred computationally, by protein orthology, from the curated rice pathway; names of forms and residue numbers follow that pathway's proteins.

Parent pathway: Root structure development

Steps (the source gives no order; links and order are inferred where one step's product is used by another):

Step 1: Expression of CRL6
Outputs: LOC101248171
Compartment: nucleoplasm
Next: step 2

Step 2: Expression of IAA6
Outputs: IAA26
Compartment: nucleoplasm
Activated by: LOC101248171

Step 3: Expression of FSM
Outputs: LOC101250265
Compartment: nucleoplasm

Participating genes (3): IAA26, LOC101248171, LOC101250265